L-homocysteine biosynthesis in Trichoplax adhaerens

Class: Amino-acid biosynthesis. Proteins placed by automatic annotation (unreviewed entries).

Sub-pathway: L-homocysteine from S-adenosyl-L-homocysteine
Step 1 of 1: adenosylhomocysteinase (EC 3.13.2.1). Genes: TRIADDRAFT_24527 (B3RUN3), TRIADDRAFT_63278 (B3RVD8)
  S-adenosyl-L-homocysteine + H2O = L-homocysteine + adenosine [RHEA:21708]
